One subsystem of EMBL GEMs Corynebacterium mustelae DSM 45274, a genome-scale metabolic model of Corynebacterium mustelae DSM 45274: 92 reactions and 54 genes.
The model file names no subsystems; reactions are grouped by the subsystem or pathway that their identifiers have in BiGG, VMH, KEGG or MetaCyc, so a group may be only a fragment of its pathway.

1. S-Propane-1,2-diol facilitated transport
   (S)-Propane-1,2-diol [extracellular space] <=> (S)-Propane-1,2-diol [cytosol]

2. 2hh24dd hydratase
   H2O + 2-Hydroxyhepta-2-4-dienedioate => 2,4-Dihydroxyhept-2-enedioate  (cytosol)
   Genes: WP_047263158.1

3. 2,4-dihydroxyhept-2-ene-1,7-dioic acid aldolase, EC 4.1.2.52
   2,4-Dihydroxyhept-2-enedioate => Pyruvate + Succinic semialdehyde  (cytosol)

4. 3-hydroxycinnamate hydroxylase, EC 1.14.13.127
   3-hydroxycinnamic acid + H+ + NADH + O2 => 2,3-dihydroxicinnamic acid + H2O + NAD+  (cytosol)

5. 2,3-dihydroxycinnamate 1,2-dioxygenase, EC 1.13.11.16
   2,3-dihydroxicinnamic acid + O2 => H+ + 2-hydroxy-6-ketononatrienedioate  (cytosol)
   Genes: WP_047263157.1

6. 2-hydroxy-6-ketononotrienedioate hydrolase, EC 3.7.1.14
   H2O + 2-hydroxy-6-ketononatrienedioate => Fumarate + H+ + 2-Oxopent-4-enoate  (cytosol)
   Genes: WP_047263156.1

7. 2-oxopent-4-enoate hydratase, EC 4.2.1.80
   H2O + 2-Oxopent-4-enoate => 4-Hydroxy-2-oxopentanoate  (cytosol)
   Genes: WP_047263158.1

8. 4-hydroxy-2-oxopentanoate aldolase, EC 4.1.3.39
   4-Hydroxy-2-oxopentanoate => Acetaldehyde + Pyruvate  (cytosol)
   Genes: WP_047263160.1

9. Aldehyde dehydrogenase (acetaldehyde, NAD), EC 1.2.1.5
   Acetaldehyde + H2O + NAD+ => Acetate + 2 H+ + NADH  (cytosol)
   Genes: WP_047262746.1 or WP_047262950.1

10. Aldehyde dehydrogenase (acetaldehyde, NADP), EC 1.2.1.5
   Acetaldehyde + H2O + NADP+ => Acetate + 2 H+ + NADPH  (cytosol)
   Genes: WP_047262950.1

11. Arbutin 6-phosphate glucohydrolase, EC 3.2.1.86
   Arbutin 6-phosphate + H2O => D-Glucose 6-phosphate + Hydroquinone  (cytosol)
   Genes: WP_047261535.1

12. Phosphoglucomutase, EC 5.4.2.5
   D-Glucose 1-phosphate <=> D-Glucose 6-phosphate  (cytosol)
   Genes: WP_047262792.1

13. Alpha,alpha-trehalose-phosphate synthase (UDP-forming), EC 2.4.1.15
   D-Glucose 6-phosphate + UDPglucose => H+ + Alpha,alpha'-Trehalose 6-phosphate + UDP  (cytosol)
   Genes: WP_047262854.1

14. Trehalose-6-phosphate hydrolase, EC 3.2.1.93
   H2O + Alpha,alpha'-Trehalose 6-phosphate => D-Glucose 6-phosphate + D-Glucose  (cytosol)
   Genes: WP_047261805.1

15. Trehalose-phosphatase, EC 3.1.3.12
   H2O + Alpha,alpha'-Trehalose 6-phosphate => Phosphate + Trehalose  (cytosol)
   Genes: WP_047262857.1

16. Maltose trehalose isomerase, EC 5.4.99.16
   Trehalose <=> Maltose  (cytosol)
   Genes: WP_047261120.1

17. Amylomaltase (maltotriose), EC 2.4.1.25
   Maltose + Maltotriose => D-Glucose + Maltotetraose  (cytosol)
   Genes: WP_047262628.1

18. Amylomaltase (maltotetraose), EC 2.4.1.25
   Maltose + Maltotetraose => D-Glucose + Maltopentaose  (cytosol)
   Genes: WP_047262628.1

19. Amylomaltase (maltopentaose), EC 2.4.1.25
   Maltose + Maltopentaose => D-Glucose + Maltohexaose  (cytosol)
   Genes: WP_047262628.1

20. Amylomaltase (maltohexaose), EC 2.4.1.25
   Maltose + Maltohexaose => D-Glucose + Maltoheptaose  (cytosol)
   Genes: WP_047262628.1

21. Maltodextrin glucosidase (maltoheptaose), EC 3.2.1.20
   H2O + Maltoheptaose => D-Glucose + Maltohexaose  (cytosol)
   Genes: WP_047261120.1

22. Maltodextrin glucosidase (maltohexaose), EC 3.2.1.20
   H2O + Maltohexaose => D-Glucose + Maltopentaose  (cytosol)
   Genes: WP_047261120.1

23. Maltodextrin glucosidase (maltopentaose), EC 3.2.1.74
   H2O + Maltopentaose => D-Glucose + Maltotetraose  (cytosol)
   Genes: WP_047261120.1

24. Maltodextrin glucosidase (maltotetraose)
   H2O + Maltotetraose => D-Glucose + Maltotriose  (cytosol)
   Genes: WP_047261120.1

25. Maltodextrin glucosidase (maltotriose), EC 3.2.1.20
   H2O + Maltotriose => D-Glucose + Maltose  (cytosol)
   Genes: WP_047261120.1

26. Maltodextrin phosphorylase (maltopentaose), EC 2.4.1.1
   Maltopentaose + Phosphate <=> D-Glucose 1-phosphate + Maltotetraose  (cytosol)
   Genes: WP_047262414.1

27. Maltodextrin phosphorylase (maltohexaose), EC 2.4.1.1
   Maltohexaose + Phosphate <=> D-Glucose 1-phosphate + Maltopentaose  (cytosol)
   Genes: WP_047262414.1

28. Maltodextrin phosphorylase (maltoheptaose), EC 2.4.1.1
   Maltoheptaose + Phosphate <=> D-Glucose 1-phosphate + Maltohexaose  (cytosol)
   Genes: WP_047262414.1

29. Maltooligosyltrehalose synthase (maltohexaose)
   Maltohexaose => Maltotetraosyltrehalose  (cytosol)

30. Maltooligosyltrehalose trehalohydrolase (maltotetraosyltrehalose)
   H2O + Maltotetraosyltrehalose => Maltotetraose + Trehalose  (cytosol)
   Genes: WP_052844665.1

31. Maltooligosyltrehalose synthase (maltotetraose)
   Maltotetraose => Maltosyltrehalose  (cytosol)

32. Maltooligosyltrehalose trehalohydrolase (maltosyltrehalose)
   H2O + Maltosyltrehalose => Maltose + Trehalose  (cytosol)
   Genes: WP_052844665.1

33. Maltooligosyltrehalose synthase (maltopentaose)
   Maltopentaose => Maltotriosyltrehalose  (cytosol)

34. Maltooligosyltrehalose trehalohydrolase (maltotriosyltrehalose)
   H2O + Maltotriosyltrehalose => Maltotriose + Trehalose  (cytosol)
   Genes: WP_052844665.1

35. Maltooligosyltrehalose synthase (maltoheptaose)
   Maltoheptaose => Maltopentaosyltrehalose  (cytosol)

36. Maltooligosyltrehalose trehalohydrolase (maltopentaosyltrehalose)
   H2O + Maltopentaosyltrehalose => Maltopentaose + Trehalose  (cytosol)
   Genes: WP_052844665.1

37. N-Acetylneuraminate lyase, EC 4.1.3.3
   N-Acetylneuraminate => N-Acetyl-D-mannosamine + Pyruvate  (cytosol)

38. N-acetyl-D-mannosamine kinase, EC 2.7.1.60
   N-Acetyl-D-mannosamine + ATP => N-Acetyl-D-mannosamine 6-phosphate + ADP + H+  (cytosol)

39. N-acetylmannosamine 6-phosphate epimerase, EC 5.1.3.9
   N-Acetyl-D-mannosamine 6-phosphate <=> N-Acetyl-D-glucosamine 6-phosphate  (cytosol)
   Genes: WP_047261591.1

40. N-acetylglucosamine-6-phosphate deacetylase, EC 3.5.1.25
   N-Acetyl-D-glucosamine 6-phosphate + H2O => Acetate + D-Glucosamine 6-phosphate  (cytosol)
   Genes: WP_083987420.1

41. Glucosamine-6-phosphate deaminase, EC 3.5.99.6
   D-Glucosamine 6-phosphate + H2O => D-Fructose 6-phosphate + Ammonium  (cytosol)
   Genes: WP_047261594.1

42. D-fructose 6-phosphate phosphatase
   D-Fructose 6-phosphate + H2O => D-Fructose + Phosphate  (cytosol)
   Genes: WP_047261604.1

43. Hexokinase (D-fructose:ATP), EC 2.7.1.4
   ATP + D-Fructose => ADP + D-Fructose 6-phosphate + H+  (cytosol)
   Genes: WP_047262892.1

44. Mannose-6-phosphate isomerase, EC 5.3.1.8
   D-Mannose 6-phosphate <=> D-Fructose 6-phosphate  (cytosol)
   Genes: WP_047261392.1

45. Alcohol dehydrogenase (glycerol), EC 1.1.1.72
   D-Glyceraldehyde + H+ + NADH <=> Glycerol + NAD+  (cytosol)

46. Glycerol dehydrogenase, EC 1.1.1.6
   Glycerol + NAD+ => Dihydroxyacetone + H+ + NADH  (cytosol)

47. Glycerol kinase, EC 2.7.1.30
   ATP + Glycerol => ADP + Glycerol 3-phosphate + H+  (cytosol)
   Genes: WP_047262014.1

48. Glycerol-3-phosphatase, EC 3.1.3.21
   Glycerol 3-phosphate + H2O => Glycerol + Phosphate  (cytosol)
   Genes: WP_047261604.1

49. Aldehyde dehydrogenase (propanal, NADP)
   H2O + NADP+ + Propanal => 2 H+ + NADPH + Propionate (n-C3:0)  (cytosol)
   Genes: WP_047262950.1

50. Propionate kinase, EC 2.7.2.15
   ADP + Propanoyl phosphate <=> ATP + Propionate (n-C3:0)  (cytosol)
   Genes: WP_047262857.1

51. Allantoate amidohydrolase, EC 3.5.3.9
   Allantoate + 2 H+ + 2 H2O => CO2 + 2 Ammonium + (-)-Ureidoglycolate  (cytosol)

52. L-fucose isomerase, EC 5.3.1.3
   D Arabinose <=> D-Ribulose  (cytosol)
   Genes: WP_047261155.1

53. L-arabinose isomerase, EC 5.3.1.4
   L-Arabinose <=> L-Ribulose  (cytosol)

54. L-ribulokinase (L-ribulose), EC 2.7.1.16
   ATP + L-Ribulose => ADP + H+ + L-Ribulose 5-phosphate  (cytosol)

55. L-ribulose-phosphate 4-epimerase, EC 5.1.3.4
   L-Ribulose 5-phosphate <=> D-Xylulose 5-phosphate  (cytosol)
   Genes: WP_047262659.1

56. 6-phospho-beta-glucosidase
   H2O + 6pgg c => D-Glucose 6-phosphate + D-Glucose  (cytosol)
   Genes: WP_047261535.1

57. Cytidine hydrolase, EC 3.2.2.8
   Cytidine + H2O => Cytosine + D-Ribose  (cytosol)
   Genes: WP_047262251.1

58. Ribokinase, EC 2.7.1.15
   ATP + D-Ribose => ADP + H+ + Alpha-D-Ribose 5-phosphate  (cytosol)
   Genes: WP_047261354.1

59. Ribose 5-phosphate phosphatase
   H2O + Alpha-D-Ribose 5-phosphate => Phosphate + D-Ribose  (cytosol)
   Genes: WP_047261604.1

60. Deoxyribokinase, EC 2.7.1.15
   ATP + Deoxyribose => 2-Deoxy-D-ribose 5-phosphate + ADP + H+  (cytosol)
   Genes: WP_047261440.1

61. Deoxyribose-phosphate aldolase, EC 4.1.2.4
   2-Deoxy-D-ribose 5-phosphate => Acetaldehyde + Glyceraldehyde 3-phosphate  (cytosol)
   Genes: WP_047261437.1 or WP_047262889.1

62. Phosphopentomutase 2 (deoxyribose), EC 5.4.2.7
   2-Deoxy-D-ribose 1-phosphate <=> 2-Deoxy-D-ribose 5-phosphate  (cytosol)

63. L-fucose isomerase, EC 5.3.1.3
   L-Fucose <=> L-fuculose  (cytosol)
   Genes: WP_047261155.1

64. L-fuculokinase, EC 2.7.1.51
   ATP + L-fuculose => ADP + L-Fuculose 1-phosphate + H+  (cytosol)

65. L-fuculose 1-phosphate aldolase, EC 4.1.2.17
   L-Fuculose 1-phosphate <=> Dihydroxyacetone phosphate + L-Lactaldehyde  (cytosol)
   Genes: WP_047261157.1

66. Lactaldehyde dehydrogenase, EC 1.2.1.22
   H2O + L-Lactaldehyde + NAD+ => 2 H+ + L-Lactate + NADH  (cytosol)
   Genes: WP_047261160.1 or WP_047262746.1 or WP_047262950.1

67. Beta-fructofuranosidase, EC 3.2.1.26
   H2O + Sucrose 6-phosphate => D-Fructose + D-Glucose 6-phosphate  (cytosol)
   Genes: WP_047261738.1 or WP_047263294.1

68. Fructose-1-phosphate kinase, EC 2.7.1.56
   ATP + D-Fructose 1-phosphate => ADP + D-Fructose 1,6-bisphosphate + H+  (cytosol)
   Genes: WP_047262219.1

69. Galactokinase, EC 2.7.1.6
   ATP + D-Galactose <=> ADP + Alpha-D-Galactose 1-phosphate + H+  (cytosol)

70. 2-Oxobutanoate formate lyase, EC 2.3.1.54
   2-Oxobutanoate + CoA => Formate + Propanoyl-CoA  (cytosol)
   Genes: WP_047261955.1 or (WP_047261953.1 and WP_047261955.1)

71. Formyl-CoA Transferase, EC 2.8.3.16
   Formyl-CoA + Oxalate <=> Formate + Oxalyl-CoA  (cytosol)

72. Oxalyl-CoA decarboxylase, EC 4.1.1.8
   H+ + Oxalyl-CoA => CO2 + Formyl-CoA  (cytosol)

73. Pyruvate synthase
   2-Oxobutanoate + CoA + Ferredoxin (oxidized form 4:2) <=> CO2 + H+ + Propanoyl-CoA + Ferredoxin (reduced form 4:2)  (cytosol)

74. 4-methyl-2-oxopentaoate dehydrogenase (ferredoxin)
   4-Methyl-2-oxopentanoate + CoA + Ferredoxin (oxidized form 4:2) <=> CO2 + H+ + Isovaleryl-CoA + Ferredoxin (reduced form 4:2)  (cytosol)

75. 3-methyl-2-oxopentanoate dehydrogenase (ferredoxin)
   (S)-3-Methyl-2-oxopentanoate + CoA + Ferredoxin (oxidized form 4:2) <=> CO2 + H+ + 2-Methylbutanoyl-CoA + Ferredoxin (reduced form 4:2)  (cytosol)

76. 3-oxoacid CoA-transferase (Succinyl-CoA: 3-methylbutanoate)
   Succinyl-CoA + 3-Methylbutanoic acid <=> Succinate + Isovaleryl-CoA  (cytosol)

77. Propanoyl-CoA: succinate CoA-transferase, EC 2.8.3.1
   Propanoyl-CoA + Succinate => Propionate (n-C3:0) + Succinyl-CoA  (cytosol)
   Genes: WP_047262815.1

78. Methylmalonyl-CoA mutase, EC 5.4.99.2
   Succinyl-CoA => (R)-Methylmalonyl-CoA  (cytosol)
   Genes: WP_047261554.1 or (WP_047262085.1 and WP_047262086.1)

79. Methylmalonyl-CoA epimerase, EC 5.1.99.1
   (R)-Methylmalonyl-CoA <=> (S)-Methylmalonyl-CoA  (cytosol)
   Genes: WP_047263436.1

80. Methylmalonyl-CoA decarboxylase, EC 4.1.1.9
   H+ + (S)-Methylmalonyl-CoA => CO2 + Propanoyl-CoA  (cytosol)

81. Phosphate acetyltransferase, EC 2.3.1.8
   Phosphate + Propanoyl-CoA => CoA + Propanoyl phosphate  (cytosol)
   Genes: WP_047262924.1

82. Phosphoglycolate phosphatase, EC 3.1.3.18
   2-Phosphoglycolate + H2O => Glycolate + Phosphate  (cytosol)
   Genes: WP_047262580.1

83. Phosphomannomutase, EC 5.4.2.8
   D-Mannose 1-phosphate <=> D-Mannose 6-phosphate  (cytosol)
   Genes: WP_047261218.1 or WP_047261390.1 or WP_047262888.1

84. Mannose 6-phosphate phosphatase
   H2O + D-Mannose 6-phosphate => D-Mannose + Phosphate  (cytosol)
   Genes: WP_047261604.1 or WP_047261995.1

85. Hexokinase (D-mannose:ATP), EC 2.7.1.7
   ATP + D-Mannose => ADP + H+ + D-Mannose 6-phosphate  (cytosol)

86. Phenylpropanoate Dioxygenase, EC 1.14.12.19
   H+ + NADH + O2 + Phenylpropanoate => Cis-3-(3-carboxyethyl)-3,5-cyclohexadiene-1,2-diol + NAD+  (cytosol)
   Genes: WP_047263161.1 and WP_047263162.1 and WP_047263163.1 and WP_047263714.1

87. 2,3-dihydroxyphenylpropionate dehydrogenase, EC 1.3.1.87
   Cis-3-(3-carboxyethyl)-3,5-cyclohexadiene-1,2-diol + NAD+ => 3-(2,3-Dihydroxyphenyl)propanoate + H+ + NADH  (cytosol)
   Genes: WP_047263164.1

88. 2,3-dihydroxypheylpropionate 1,2-dioxygenase, EC 1.13.11.16
   3-(2,3-Dihydroxyphenyl)propanoate + O2 => H+ + 2-Hydroxy-6-oxonona-2,4-diene-1,9-dioate  (cytosol)
   Genes: WP_047263157.1

89. 2-hydroxy-6-ketonona-2,4-dienedioic acid hydrolase, EC 3.7.1.14
   H2O + 2-Hydroxy-6-oxonona-2,4-diene-1,9-dioate => H+ + 2-Oxopent-4-enoate + Succinate  (cytosol)
   Genes: WP_047263156.1

90. Sucrose hydrolyzing enzyme, EC 3.2.1.48
   H2O + Sucrose => D-Fructose + D-Glucose  (cytosol)
   Genes: WP_047261120.1 or WP_047261738.1 or WP_047263294.1

91. UDPglucose 4-epimerase, EC 5.1.3.2
   UDPglucose <=> UDPgalactose  (cytosol)
   Genes: WP_047262207.1 or WP_047263260.1

92. Uridine hydrolase, EC 3.2.2.3
   H2O + Uridine => D-Ribose + Uracil  (cytosol)
   Genes: WP_047262251.1

Subsystem: Alternate Carbon Metabolism